Organism: Brassica oleracea
Source: MapMan bin assignment (PLAZA 5.0)

FtsH12-FtsHi subcomplex (5):
BolC5t35082H, BolC5t33772H, BolC3t18421H, BolC6t38142H, BolC3t18429H

Regulatory component YCF2 (21):
BolSC45t60892H, BolSC49t61128H, BolSC29t60491H, BolSC37t60781H, BolSC45t60924H, BolSC29t60617H, BolSC29t60518H, BolSC35t60678H, BolSC37t60782H, BolSC29t60563H, BolC2t10585H, BolSC47t61053H, BolSC29t60535H, BolSC49t61211H, BolSC47t61071H, BolSC56t61241H, BolSC47t61073H, BolSC44t60838H, BolSC47t61072H, BolSC29t60492H, BolSC46t60973H

Malate dehydrogenase component (1):
BolC3t19462H

MapMan bin: Protein translocation > chloroplast > inner envelope TIC translocation system > AAA-ATPase motor complex
Identifier: 23.1.3.4
Parent bin: Protein translocation > chloroplast > inner envelope TIC translocation system
Child terms with annotated genes: Protein translocation > chloroplast > inner envelope TIC translocation system > AAA-ATPase motor complex > FtsH12-FtsHi subcomplex (5); Protein translocation > chloroplast > inner envelope TIC translocation system > AAA-ATPase motor complex > regulatory component YCF2 (21); Protein translocation > chloroplast > inner envelope TIC translocation system > AAA-ATPase motor complex > malate dehydrogenase component (1)
